Lipopolysaccharide biosynthesis - Yersinia rohdei
KEGG pathway yro00540
Organism: Yersinia rohdei (Prokaryotes > Bacteria > Enterobacteria > Yersinia)
The steps and any description are KEGG's general ones. This genome's genes are matched to them by orthology.
Class: Metabolism > Glycan biosynthesis and metabolism

KDO2-lipid A biosynthesis, Raetz pathway, LpxL-LpxM type (module M00060, complete in this genome):
1. UDP-N-acetyl-alpha-D-glucosamine => UDP-3-O-(3-hydroxytetradecanoyl)-N-acetylglucosamine. (3R)-3-Hydroxytetradecanoyl-[acyl-carrier protein] + UDP-N-acetyl-alpha-D-glucosamine <=> Acyl-carrier protein + UDP-3-O-(3-hydroxytetradecanoyl)-N-acetylglucosamine (R04567, EC 2.3.1.129). Catalysed by UDP-N-acetylglucosamine acyltransferase: lpxA (CH64_1661), lpxA (CH64_434).
2. UDP-3-O-(3-hydroxytetradecanoyl)-N-acetylglucosamine => UDP-3-O-(3-hydroxytetradecanoyl)-D-glucosamine. UDP-3-O-(3-hydroxytetradecanoyl)-N-acetylglucosamine + H2O <=> UDP-3-O-(3-hydroxytetradecanoyl)-D-glucosamine + Acetate (R04587, EC 3.5.1.108). Catalysed by UDP-3-O-[3-hydroxymyristoyl] N-acetylglucosamine deacetylase: lpxC (CH64_3295).
3. UDP-3-O-(3-hydroxytetradecanoyl)-D-glucosamine => UDP-2,3-bis(3-hydroxytetradecanoyl)glucosamine. UDP-3-O-(3-hydroxytetradecanoyl)-D-glucosamine + (3R)-3-Hydroxytetradecanoyl-[acyl-carrier protein] <=> UDP-2,3-bis(3-hydroxytetradecanoyl)glucosamine + Acyl-carrier protein (R04550, EC 2.3.1.191). Catalysed by UDP-3-O-[3-hydroxymyristoyl] glucosamine N-acyltransferase: lpxD (CH64_1663).
4. UDP-2,3-bis(3-hydroxytetradecanoyl)glucosamine => Lipid X. UDP-2,3-bis(3-hydroxytetradecanoyl)glucosamine + H2O <=> UMP + Lipid X (R04549, EC 3.6.1.54). Catalysed by UDP-2,3-diacylglucosamine hydrolase: lpxH (CH64_3645).
5. UDP-2,3-bis(3-hydroxytetradecanoyl)glucosamine + Lipid X => Lipid A disaccharide. UDP-2,3-bis(3-hydroxytetradecanoyl)glucosamine + Lipid X <=> UDP + Lipid A disaccharide (R04606, EC 2.4.1.182). Catalysed by lipid-A-disaccharide synthase: lpxB (CH64_1660).
6. Lipid A disaccharide => 2,3,2'3'-Tetrakis(3-hydroxytetradecanoyl)-D-glucosaminyl-1,6-beta-D-glucosamine 1,4'-bisphosphate. ATP + Lipid A disaccharide <=> ADP + 2,3,2'3'-Tetrakis(3-hydroxytetradecanoyl)-D-glucosaminyl-1,6-beta-D-glucosamine 1,4'-bisphosphate (R04657, EC 2.7.1.130). Catalysed by tetraacyldisaccharide 4'-kinase: lpxK (CH64_1027).
7. 2,3,2'3'-Tetrakis(3-hydroxytetradecanoyl)-D-glucosaminyl-1,6-beta-D-glucosamine 1,4'-bisphosphate => 3-Deoxy-D-manno-octulosonyl-lipid IV(A). 2,3,2'3'-Tetrakis(3-hydroxytetradecanoyl)-D-glucosaminyl-1,6-beta-D-glucosamine 1,4'-bisphosphate + CMP-3-deoxy-D-manno-octulosonate <=> 3-Deoxy-D-manno-octulosonyl-lipid IV(A) + CMP (R04658, EC 2.4.99.12). Catalysed by 3-deoxy-D-manno-octulosonic-acid transferase: CH64_2656.
8. 3-Deoxy-D-manno-octulosonyl-lipid IV(A) => KDO2-lipid IVA. 3-Deoxy-D-manno-octulosonyl-lipid IV(A) + CMP-3-deoxy-D-manno-octulosonate <=> KDO2-lipid IVA + CMP (R05074, EC 2.4.99.13). Catalysed by 3-deoxy-D-manno-octulosonic-acid transferase: CH64_2656.
9. KDO2-lipid IVA => Lauroyl-KDO2-lipid IV(A). Dodecanoyl-[acyl-carrier protein] + KDO2-lipid IVA <=> Lauroyl-KDO2-lipid IV(A) + Acyl-carrier protein (R05146, EC 2.3.1.241). Catalysed by Kdo2-lipid IVA lauroyltransferase/acyltransferase: lpxL (CH64_956).
10. Lauroyl-KDO2-lipid IV(A) => KDO2-lipid A. Tetradecanoyl-[acp] + Lauroyl-KDO2-lipid IV(A) <=> KDO2-lipid A + Acyl-carrier protein (R05075, EC 2.3.1.243). Catalysed by lauroyl-Kdo2-lipid IVA myristoyltransferase: msbB (CH64_411).

Further reactions:
- 1-Dephospho-KDO2-lipid A => 1-PEtN-KDO2-lipid A. Phosphatidylethanolamine + 1-Dephospho-KDO2-lipid A <=> Diacylglycerol + 1-PEtN-KDO2-lipid A (R12202, EC 2.7.8.43). Catalysed by lipid A ethanolaminephosphotransferase: CH64_690.
- Lipid IIA => Lipid IIB. Palmitoylphosphatidylcholine + Lipid IIA <=> 2-Acyl-sn-glycero-3-phosphocholine + Lipid IIB (R12206, EC 2.3.1.251). Catalysed by lipid IVA palmitoyltransferase: CH64_859.
- 2,3,2'3'-Tetrakis(3-hydroxytetradecanoyl)-D-glucosaminyl-1,6-beta-D-glucosamine 1,4'-bisphosphate => Lipid IVB. Palmitoylphosphatidylcholine + 2,3,2'3'-Tetrakis(3-hydroxytetradecanoyl)-D-glucosaminyl-1,6-beta-D-glucosamine 1,4'-bisphosphate <=> 2-Acyl-sn-glycero-3-phosphocholine + Lipid IVB (R12187, EC 2.3.1.251). Catalysed by lipid IVA palmitoyltransferase: CH64_859.
- Deacyl-lipid IVA => Deacyl-lipid IVB. Palmitoylphosphatidylcholine + Deacyl-lipid IVA <=> 2-Acyl-sn-glycero-3-phosphocholine + Deacyl-lipid IVB (R12200, EC 2.3.1.251). Catalysed by lipid IVA palmitoyltransferase: CH64_859.
- KDO2-lipid IVA => (9Z)-Hexadec-9-enoyl-KDO2-lipid IV(A). Hexadecenoyl-[acyl-carrier protein] + KDO2-lipid IVA <=> (9Z)-Hexadec-9-enoyl-KDO2-lipid IV(A) + Acyl-carrier protein (R10906, EC 2.3.1.242). Catalysed by KDO2-lipid IV(A) palmitoleoyltransferase: lpxL (CH64_2252).
- (9Z)-Hexadec-9-enoyl-KDO2-lipid IV(A) => Palmitoleoyl-myristoyl-KDO2-lipid A. Tetradecanoyl-[acp] + (9Z)-Hexadec-9-enoyl-KDO2-lipid IV(A) <=> Palmitoleoyl-myristoyl-KDO2-lipid A + Acyl-carrier protein (R12197, EC 2.3.1.243). Catalysed by lauroyl-Kdo2-lipid IVA myristoyltransferase: msbB.
- KDO2-lipid A => KDO2-lipid A 1-diphosphate. di-trans,poly-cis-Undecaprenyl diphosphate + KDO2-lipid A <=> di-trans,poly-cis-Undecaprenyl phosphate + KDO2-lipid A 1-diphosphate (R11186, EC 2.7.4.29). Catalysed by Kdo2-lipid A phosphotransferase: CH64_1130.
- KDO2-lipid A => PEtN-KDO2-lipid A. Phosphatidylethanolamine + KDO2-lipid A <=> 1,2-Diacyl-sn-glycerol + PEtN-KDO2-lipid A (R11204, EC 2.7.8.42). Catalysed by KDO II ethanolaminephosphotransferase: CH64_2488.
- KDO2-lipid A => KDO2-lipid A 1-(2-aminoethyl diphosphate). Phosphatidylethanolamine + KDO2-lipid A <=> Diacylglycerol + KDO2-lipid A 1-(2-aminoethyl diphosphate) (R11555, EC 2.7.8.43). Catalysed by lipid A ethanolaminephosphotransferase: CH64_690.
- KDO2-lipid A 1-(2-aminoethyl diphosphate) => KDO2-lipid A 1,4'-bis(2-aminoethyl diphosphate). Phosphatidylethanolamine + KDO2-lipid A 1-(2-aminoethyl diphosphate) <=> Diacylglycerol + KDO2-lipid A 1,4'-bis(2-aminoethyl diphosphate) (R11557, EC 2.7.8.43). Catalysed by lipid A ethanolaminephosphotransferase: CH64_690.
- KDO2-lipid A => (S)-2-Hydroxymyristate-modified lipid A. KDO2-lipid A + 2-Oxoglutarate + Oxygen <=> (S)-2-Hydroxymyristate-modified lipid A + Succinate + CO2 (R12210, EC 1.14.11.-). Catalysed by beta-hydroxylase: CH64_176.
- KDO2-lipid A => C16-KDO2-lipid A. Palmitoylphosphatidylcholine + KDO2-lipid A <=> 2-Acyl-sn-glycero-3-phosphocholine + C16-KDO2-lipid A (R12211, EC 2.3.1.251). Catalysed by lipid IVA palmitoyltransferase: CH64_859.
- Octadecanoyl-[acyl-carrier protein] + H. pylori KDO2-lipid IVA <=> Stearoyl-KDO2-lipid IVA + Acyl-carrier protein (R12193, EC 2.3.1.-). Catalysed by Kdo2-lipid IVA lauroyltransferase/acyltransferase: lpxL.
- 3-Deoxy-D-manno-octulosonyl-lipid IV(A) + CMP-3-deoxy-D-manno-octulosonate <=> Di[3-deoxy-D-manno-octulosonyl]-lipid IV(A) + CMP (R06285, EC 2.4.99.13). Catalysed by 3-deoxy-D-manno-octulosonic-acid transferase: CH64_2656.

Other genes on the map:
- waaC (CH64_2657): lipopolysaccharide heptosyltransferase I [K02841; EC 2.4.99.23]
- waaF (CH64_2658): lipopolysaccharide heptosyltransferase II [K02843; EC 2.4.99.24]
- rfaQ (CH64_3164): putative lipopolysaccharide heptosyltransferase III [K02849; EC 2.4.99.25]

Modules complete in this genome:
- KDO2-lipid A biosynthesis, Raetz pathway, LpxL-LpxM type (M00060)
